7,8-dihydroneopterin triphosphate biosynthesis in Micromonospora lupini str. Lupac 08

Class: Cofactor biosynthesis. Proteins placed by automatic annotation (unreviewed entries).

Sub-pathway: 7,8-dihydroneopterin triphosphate from GTP
Step 1 of 1: GTP cyclohydrolase I (EC 3.5.4.16). Genes: folE (MILUP08_42711, I0L1T3), folE (MILUP08_46733, I0LDQ1)
  GTP + H2O = 7,8-dihydroneopterin 3'-triphosphate + formate + H(+) [RHEA:17473]
